Peptidoglycan biosynthesis in Halomonas salipaludis

Class: Cell wall biogenesis. Proteins placed by automatic annotation (unreviewed entries).

Member: D-alanine--D-alanine ligase (EC 6.3.2.4). Genes: ddl (CK498_17310, A0A2A2ET75)
  2 D-alanine + ATP = D-alanyl-D-alanine + ADP + phosphate + H(+) [RHEA:11224]
Member: UDP-N-acetylmuramate dehydrogenase (EC 1.3.1.98). Genes: murB (CK498_17415, A0A2A2ETC1)
  UDP-N-acetyl-alpha-D-muramate + NADP(+) = UDP-N-acetyl-3-O-(1-carboxyvinyl)-alpha-D-glucosamine + NADPH + H(+) [RHEA:12248]
Member: glutamate racemase (EC 5.1.1.3). Genes: murI (CK498_04630, A0A2A2EX87)
  L-glutamate = D-glutamate [RHEA:12813]
Member: UDP-N-acetylmuramoyl-L-alanine--D-glutamate ligase (EC 6.3.2.9). Genes: murD (CK498_17290, A0A2A2ETY1)
  UDP-N-acetyl-alpha-D-muramoyl-L-alanine + D-glutamate + ATP = UDP-N-acetyl-alpha-D-muramoyl-L-alanyl-D-glutamate + ADP + phosphate + H(+) [RHEA:16429]
Member: UDP-N-acetylglucosamine 1-carboxyvinyltransferase (EC 2.5.1.7). Genes: murA (CK498_17160, A0A2A2ESL6)
  phosphoenolpyruvate + UDP-N-acetyl-alpha-D-glucosamine = UDP-N-acetyl-3-O-(1-carboxyvinyl)-alpha-D-glucosamine + phosphate [RHEA:18681]
Member: UDP-N-acetylmuramate--L-alanine ligase (EC 6.3.2.8). Genes: murC (CK498_17305, A0A2A2ETQ2)
  UDP-N-acetyl-alpha-D-muramate + L-alanine + ATP = UDP-N-acetyl-alpha-D-muramoyl-L-alanine + ADP + phosphate + H(+) [RHEA:23372]
Member: UDP-N-acetylmuramoyl-L-alanyl-D-glutamate--2,6-diaminopimelate ligase (EC 6.3.2.13). Genes: murE (CK498_17275, A0A2A2ETF5)
  UDP-N-acetyl-alpha-D-muramoyl-L-alanyl-D-glutamate + meso-2,6-diaminopimelate + ATP = UDP-N-acetyl-alpha-D-muramoyl-L-alanyl-gamma-D-glutamyl-meso-2,6-diaminopimelate + ADP + phosphate + H(+) [RHEA:23676]
Member: peptidoglycan glycosyltransferase (EC 2.4.99.28). Genes: mrdB (CK498_21230, A0A2A2EQV9), mtgA (CK498_18960, A0A2A2ESB4), ftsW (CK498_17295, A0A2A2ETJ4), CK498_13790 (A0A2A2EUL5)
  [GlcNAc-(1->4)-Mur2Ac(oyl-L-Ala-gamma-D-Glu-L-Lys-D-Ala-D-Ala)](n)-di-trans,octa-cis-undecaprenyl diphosphate + beta-D-GlcNAc-(1->4)-Mur2Ac(oyl-L-Ala-gamma-D-Glu-L-Lys-D-Ala-D-Ala)-di-trans,octa-cis-undecaprenyl diphosphate = [GlcNAc-(1->4)-Mur2Ac(oyl-L-Ala-gamma-D-Glu-L-Lys-D-Ala-D-Ala)](n+1)-di-trans,octa-cis-undecaprenyl diphosphate + di-trans,octa-cis-undecaprenyl diphosphate + H(+) [RHEA:23708]
Member: UDP-N-acetylmuramoyl-tripeptide--D-alanyl-D-alanine ligase (EC 6.3.2.10). Genes: murF (CK498_17280, A0A2A2ESX8)
  D-alanyl-D-alanine + UDP-N-acetyl-alpha-D-muramoyl-L-alanyl-gamma-D-glutamyl-meso-2,6-diaminopimelate + ATP = UDP-N-acetyl-alpha-D-muramoyl-L-alanyl-gamma-D-glutamyl-meso-2,6-diaminopimeloyl-D-alanyl-D-alanine + ADP + phosphate + H(+) [RHEA:28374]
Member: phospho-N-acetylmuramoyl-pentapeptide-transferase (EC 2.7.8.13). Genes: mraY (CK498_17285, A0A2A2EQE0)
  UDP-N-acetyl-alpha-D-muramoyl-L-alanyl-gamma-D-glutamyl-meso-2,6-diaminopimeloyl-D-alanyl-D-alanine + di-trans,octa-cis-undecaprenyl phosphate = di-trans,octa-cis-undecaprenyl diphospho-N-acetyl-alpha-D-muramoyl-L-alanyl-D-glutamyl-meso-2,6-diaminopimeloyl-D-alanyl-D-alanine + UMP [RHEA:28386]
Member: undecaprenyldiphospho-muramoylpentapeptide beta-N-acetylglucosaminyltransferase (EC 2.4.1.227). Genes: murG (CK498_17300, A0A2A2ET32)
  di-trans,octa-cis-undecaprenyl diphospho-N-acetyl-alpha-D-muramoyl-L-alanyl-D-glutamyl-meso-2,6-diaminopimeloyl-D-alanyl-D-alanine + UDP-N-acetyl-alpha-D-glucosamine = di-trans,octa-cis-undecaprenyl diphospho-[N-acetyl-alpha-D-glucosaminyl-(1->4)]-N-acetyl-alpha-D-muramoyl-L-alanyl-D-glutamyl-meso-2,6-diaminopimeloyl-D-alanyl-D-alanine + UDP + H(+) [RHEA:31227]
Other members. Genes: mviN (CK498_22605, A0A2A2EMH5), mrdA (CK498_21235, A0A2A2EMT9), CK498_21215 (A0A2A2EPR6), CK498_22305 (A0A2A2EQC0), CK498_21120 (A0A2A2EQF5), CK498_21110 (A0A2A2EQI8), CK498_20600 (A0A2A2ERI2), ftsI (CK498_17270, A0A2A2ESN6), CK498_08505 (A0A2A2EXS4), CK498_05435 (A0A2A2F0T8), CK498_01160 (A0A2A2F274)
